Organism: Allium sativum
Source: MapMan bin assignment (PLAZA 5.0)

Pyridoxal 5'-phosphate synthase complex (5):
Asa4G05614, Asa2G03007, Asa2G03009, Asa7G02896, Asa0G03848

Salvage biosynthetic pathway (1):
Asa8G05737

MapMan bin: Coenzyme metabolism > pyridoxalphosphate biosynthesis
Identifier: 7.7
Parent bin: Coenzyme metabolism
Child terms with annotated genes: Coenzyme metabolism > pyridoxalphosphate biosynthesis > pyridoxal 5'-phosphate synthase complex (5); Coenzyme metabolism > pyridoxalphosphate biosynthesis > salvage biosynthetic pathway (1)
